Glycine and Serine Metabolism in Aliiroseovarius sediminilitoris DSM 29439
Subsystem of EMBL GEMs Aliiroseovarius sediminilitoris DSM 29439, a genome-scale metabolic model of Aliiroseovarius sediminilitoris DSM 29439. It holds 11 reactions and 14 genes.
The model file names no subsystems; reactions are grouped by the subsystem or pathway that their identifiers have in BiGG, VMH, KEGG or MetaCyc, so a group may be only a fragment of its pathway.

1. Alanine glyoxylate aminotransferase  irreversible, EC 2.6.1.44
   L-Alanine + Glyoxylate <-> Glycine + Pyruvate  (cytosol)
   Genes: WP_091431332.1

2. Glycine hydroxymethyltransferase, reversible, EC 2.1.2.1
   L-Serine + 5,6,7,8-Tetrahydrofolate <-> Glycine + H2O + 5,10-Methylenetetrahydrofolate  (cytosol)
   Genes: WP_091430968.1

3. Glycine C-acetyltransferase, EC 2.3.1.37
   Acetyl-CoA + Glycine <-> L-2-Amino-3-oxobutanoate + CoA  (cytosol)
   Genes: WP_091433100.1

4. Glycerate kinase, EC 2.7.1.31
   ATP + (R)-Glycerate -> D-Glycerate 2-phosphate + ADP + H+  (cytosol)
   Genes: WP_091432591.1

5. Phosphoglycerate dehydrogenase, EC 1.1.1.95
   3-Phospho-D-glycerate + NAD+ -> 3-Phosphohydroxypyruvate + H+ + NADH  (cytosol)
   Genes: WP_091427409.1 or WP_091432646.1

6. Phosphoserine transaminase, EC 2.6.1.52
   3-Phosphohydroxypyruvate + L-Glutamate -> 2-Oxoglutarate + O-Phospho-L-serine  (cytosol)
   Genes: WP_091431501.1

7. Phosphoserine phosphatase (L-serine), EC 3.1.3.3
   H2O + O-Phospho-L-serine -> Phosphate + L-Serine  (cytosol)
   Genes: WP_091431502.1

8. L-serine deaminase, EC 4.3.1.19
   L-Serine -> Ammonium + Pyruvate  (cytosol)
   Genes: WP_091429282.1

9. Sarcosine oxidase, EC 1.5.3.1
   H2O + O2 + Sarcosine -> Formaldehyde + Glycine + Hydrogen peroxide  (cytosol)
   Genes: WP_091430571.1 and WP_091430572.1 and WP_091430573.1 and WP_091432386.1

10. D-serine deaminase, EC 4.3.1.18
   D-Serine -> Ammonium + Pyruvate  (cytosol)
   Genes: WP_091429282.1

11. L-threonine dehydrogenase, EC 1.1.1.103
   NAD+ + L-Threonine -> L-2-Amino-3-oxobutanoate + H+ + NADH  (cytosol)
   Genes: WP_091433246.1